External stimuli response > pathogen > pattern-triggered immunity (PTI) network > nematode elicitor response
Brassica rapa, MapMan bin assignment (PLAZA 5.0)

Identifier: 26.9.1.3
Parent bin: External stimuli response > pathogen > pattern-triggered immunity (PTI) network
Child terms with annotated genes: External stimuli response > pathogen > pattern-triggered immunity (PTI) network > nematode elicitor response > receptor protein kinase (NILR) (3)

External stimuli response > pathogen > pattern-triggered immunity (PTI) network > nematode elicitor response > receptor protein kinase (NILR) (3):
BraA02t06325Z, BraA02t06966Z, BraA07t31561Z
